One subsystem of EMBL GEMs Thalassomonas actiniarum A5K 106, a genome-scale metabolic model of Thalassomonas actiniarum A5K 106: 4 reactions and 7 genes.
The model file names no subsystems; reactions are grouped by the subsystem or pathway that their identifiers have in BiGG, VMH, KEGG or MetaCyc, so a group may be only a fragment of its pathway.

1. Methylglyoxal synthase, EC 4.2.3.3
   Dihydroxyacetone phosphate → Methylglyoxal + Phosphate  (cytosol)
   Genes: WP_044834833.1 (can also be spontaneous)

2. Aldose reductase (methylglyoxal), EC 1.1.1.-
   H+ + Methylglyoxal + NADPH → Acetol + NADP+  (cytosol)
   Genes: WP_044830382.1 or WP_053042929.1

3. Lactoylglutathione lyase, EC 4.4.1.5
   Reduced glutathione + Methylglyoxal → (R)-S-Lactoylglutathione  (cytosol)
   Genes: WP_044832251.1 or WP_044835057.1

4. Hydroxyacylglutathione hydrolase, EC 3.1.2.6
   H2O + (R)-S-Lactoylglutathione → Reduced glutathione + H+ + D-Lactate  (cytosol)
   Genes: WP_044833653.1 or WP_084692908.1

Genes: WP_044830382.1, WP_053042929.1, WP_044833653.1, WP_084692908.1, WP_044832251.1, WP_044835057.1, WP_044834833.1

Subsystem: Methylglyoxal Metabolism